AGORA2 Lactobacillus florum 2F: Squalene and cholesterol synthesis
Organism: Lactobacillus florum 2F
5 reactions and 5 genes.
Reactions are grouped by the subsystem they have in other AGORA2 strains.

- Coenzyme A + proton + Hydroxymethylglutaryl-CoA ⇌ Acetoacetyl-CoA + Acetyl-CoA + Water in the cytoplasm. Hydroxymethylglutaryl CoA synthase (EC 2.3.3.10), encoded by B807_RS05355.
- ATP + (R)-mevalonate → (R)-5-phosphonatomevalonate(3-) + ADP + proton in the cytoplasm. Mevalonate Kinase (ATP) Cytosol, encoded by B807_RS01285.
- (R)-5-phosphonatomevalonate(3-) + ATP → (R)-5-Diphosphomevalonate + ADP in the cytoplasm. Phosphomevalonate Kinase, Cytosol, encoded by B807_RS01275.
- (R)-5-Diphosphomevalonate + ATP → ADP + Carbon dioxide + Isopentenyl diphosphate + hydrogenphosphate in the cytoplasm. Diphosphomevalonate Decarboxylase, Cytosol, encoded by B807_RS01280.
- Isopentenyl diphosphate ⇌ Dimethylallyl diphosphate in the cytoplasm. Isopentenyl-Diphosphate D-Isomerase (EC 5.3.3.2), encoded by B807_RS01270.

Genes: B807_RS01280, B807_RS05355, B807_RS01270, B807_RS01285, B807_RS01275